One subsystem of AGORA2 Staphylococcus pseudintermedius ED99, a genome-scale metabolic model of Staphylococcus pseudintermedius ED99, version 2.01: 3 reactions and 10 genes.

1. geranial:NAD+ oxidoreductase
   H2O + NAD+ + trans-Citral <=> Geranic acid + 2 H+ + NADH  (cytosol)
   Genes: SPSE_RS06570 or P3U61_RS06785 [WP_014613954.1]

2. 3-hydroxy-5-methylhex-4-enoyl-CoA:NAD+ oxidoreductase
   3-Hydroxy-5-methylhex-4-enoyl-CoA + NAD+ <=> 5-Methyl-3-oxo-4-hexenoyl-CoA + H+ + NADH  (cytosol)
   Genes: SPSE_RS00820 or WP_014612827.1 or WP_014613104.1 or SPSE_RS02150

3. 3-hydroxy-3-(4-methylpent-3-en-1-yl)glutaryl-CoA acetate-lyase
   3-Hydroxy-3-(4-methylpent-3-en-1-yl)glutaryl-CoA <=> 7-Methyl-3-oxo-6-octenoyl-CoA + Acetate  (cytosol)
   Genes: P3U61_RS02380 [WP_014613175.1] or SPSE_RS02490 or SPSE_RS07610 or WP_014614169.1

Genes: SPSE_RS06570, P3U61_RS06785, SPSE_RS00820, WP_014612827.1, WP_014613104.1, SPSE_RS02150, P3U61_RS02380, SPSE_RS02490, SPSE_RS07610, WP_014614169.1

Subsystem: Geraniol degradation